Pathway: Methane metabolism - Arcanobacterium canis
KEGG pathway acas00680
Organism: Arcanobacterium canis (Prokaryotes > Bacteria > Actinomycetota > Arcanobacterium)
Genes are placed on KEGG's reference pathway by orthology. The organism may not use every step.
Class: Metabolism > Energy metabolism

## Formaldehyde assimilation, ribulose monophosphate pathway (module M00345, partly present)
(1) D-Ribulose 5-phosphate + Formaldehyde => D-arabino-Hex-3-ulose 6-phosphate. Reaction R05338. No gene is listed for this step.
(2) D-arabino-Hex-3-ulose 6-phosphate => D-Fructose 6-phosphate. Reaction R05339. No gene is listed for this step.
(3) D-Fructose 6-phosphate => D-Fructose 1,6-bisphosphate. ATP + D-Fructose 6-phosphate <=> ADP + D-Fructose 1,6-bisphosphate (R00756, EC 2.7.1.11). Catalysed by 6-phosphofructokinase 1: P7079_02385.
(4) D-Fructose 1,6-bisphosphate <=> D-Glyceraldehyde 3-phosphate. D-Fructose 1,6-bisphosphate <=> Glycerone phosphate + D-Glyceraldehyde 3-phosphate (R01068, EC 4.1.2.13). Catalysed by fructose-bisphosphate aldolase, class II: fbaA (P7079_07290).

## Further reactions
Glycine => L-Serine. 5,10-Methylenetetrahydrofolate + Glycine + H2O <=> Tetrahydrofolate + L-Serine (R00945, EC 2.1.2.1). Catalysed by glycine hydroxymethyltransferase: glyA (P7079_02430).
2-Phospho-D-glycerate <=> Phosphoenolpyruvate. 2-Phospho-D-glycerate <=> Phosphoenolpyruvate + H2O (R00658, EC 4.2.1.11). Catalysed by enolase 1/2/3: eno (P7079_01405).
Phosphoenolpyruvate => Oxaloacetate. Orthophosphate + Oxaloacetate <=> H2O + Phosphoenolpyruvate + CO2 (R00345, EC 4.1.1.31). Catalysed by phosphoenolpyruvate carboxylase: ppc (P7079_06005).
Acetate <=> Acetyl phosphate. ATP + Acetate <=> ADP + Acetyl phosphate (R00315, EC 2.7.2.1). Catalysed by acetate kinase: P7079_02340.
Acetyl phosphate <=> Acetyl-CoA. Acetyl-CoA + Orthophosphate <=> CoA + Acetyl phosphate (R00230, EC 2.3.1.8). Catalysed by phosphate acetyltransferase: pta (P7079_02345).
Coenzyme F420-0 => Coenzyme F420-1. Coenzyme F420-0 + GTP + L-Glutamate <=> Coenzyme F420-1 + GDP + Orthophosphate (R09399, EC 6.3.2.31). Catalysed by coenzyme F420-0:L-glutamate ligase / coenzyme F420-1:gamma-L-glutamate ligase: P7079_05660.
Coenzyme F420-1 => Coenzyme F420. Coenzyme F420-1 + GTP + L-Glutamate <=> Coenzyme F420 + GDP + Orthophosphate (R09400, EC 6.3.2.34). Catalysed by coenzyme F420-0:L-glutamate ligase / coenzyme F420-1:gamma-L-glutamate ligase: P7079_05660.
L-Serine => 5,10-Methylenetetrahydromethanopterin. L-Serine + 5,6,7,8-Tetrahydromethanopterin <=> 5,10-Methylenetetrahydromethanopterin + Glycine + H2O (R09099, EC 2.1.2.1). Catalysed by glycine hydroxymethyltransferase: glyA.
2-Phospho-D-glycerate <=> 3-Phospho-D-glycerate (R01518, EC 5.4.2.11). Catalysed by 2,3-bisphosphoglycerate-dependent phosphoglycerate mutase: P7079_00905.
